Target: A6K2P7
Organism: Rattus norvegicus (translated from human by orthology)
Evidence: text mining, prediction, high-throughput screens or automatic expansion of pathway diagrams; not curated as such by hand
Identifier: A6K2P7

Text-mined or predicted regulation:
Transcription factors without a cited paper, each regulates transcription of A6K2P7: A0A8I5ZMQ8, Egr1, Esr1, Fos, Foxa1, Gata3, Tfap2c [PAZAR, DoRothEA confidence D]